Response to submergence

Organism: Quercus lobata
Source: Plant Reactome R-QLO-9030860; GO: response to water (GO:0009415)

Inferred computationally, by protein orthology, from the curated rice pathway; names of forms and residue numbers follow that pathway's proteins.

Parent pathway: Responses to stimuli: abiotic stimuli and stresses
Sub-pathways:
- Underwater shoot and internode elongation

Members (sub-pathways included) (1): LOC115953415